Clusters of the STRING functional association network
Organism: Populus trichocarpa
Each line gives the genes, then the name.

A0A2K1ZCI2, A0A3N7FLR2, A0A3N7H459, B9H3Y8_POPTR, U5GH31_POPTR -> Mixed, incl. Peptidase C12, C-terminal domain, and Proteasome regulatory particle assembly
POPTR_T159800, A9P8Q3_POPTR, A9PAW0_POPTR, A9PAW3_POPTR, A9PB30_POPTR, A9PBN7_POPTR, A9PCN7_POPTR, A9PCX2_POPTR, B9I7B8_POPTR, B9IAZ4_POPTR, B9ID62_POPTR, B9IF99_POPTR, B9MUD1_POPTR -> Mixed, incl. Ribosomal protein L18e/L15P, and Ribosomal protein L13e
A0A2K2AUU6, A0A2K2C8K7, A0A3N7G890, B9H0K4_POPTR, B9H3P8_POPTR -> PAC2 family, and Protein of unknown function DUF2854
A0A2K1XZJ9, A0A2K1YG04, A0A2K2APW8, A0A2K2ARY7, B9H390_POPTR, B9HYW4_POPTR, U5GFA9_POPTR -> Trypsin-like peptidase domain
POPTR_T159800, A9P8Q3_POPTR, A9PAW0_POPTR, A9PB30_POPTR, A9PCX2_POPTR, B9IAZ4_POPTR, B9IF99_POPTR, B9MUD1_POPTR -> Mixed, incl. Ribosomal protein L13e, and Ribosomal protein L21e
A0A3N7FQ84, A9PD19_POPTR, A9PDJ4_POPTR, B9HA49_POPTR, B9HM28_POPTR, B9HTX9_POPTR -> Mixed, incl. Nedd8-like ubiquitin, and RNA-directed RNA polymerase
A0A2K1X2R7, A0A2K1X692, A0A2K1Y711, A0A2K1YE95, A0A2K1YRM3, A0A2K1YW48, A0A2K1Z3J4, A0A2K1ZH47, A0A2K1ZTA8, A0A2K1ZYN2, A0A2K2A322, A0A2K2A356, A0A2K2A903, A0A2K2AN12, A0A2K2AVM6, A0A2K2BJ17, A0A2K2BMV1, A0A2K2C437, A0A2K2CCL6, A0A3N7FT54, A9P9K4_POPTR, A9PCA9_POPTR, A9PDL8_POPTR, A9PI14_POPTR, B9GHX0_POPTR, B9GQK2_POPTR, B9GXV5_POPTR, B9H0M4_POPTR, B9HB23_POPTR, B9HCI8_POPTR, B9HJF4_POPTR, B9HRR9_POPTR, B9HZB4_POPTR, B9I3G9_POPTR, B9I6K0_POPTR, POPTR_T106100, B9IAI2_POPTR, B9IAJ1_POPTR, B9IEV5_POPTR, B9IFP5_POPTR, B9IG41_POPTR, B9IJJ3_POPTR, U5FZT9_POPTR, U5G485_POPTR, U5G8F8_POPTR, U5GA86_POPTR, POPTR_T113600 -> Mixed, incl. VCP-NPL4-UFD1 AAA ATPase complex, and UBX domain
A0A2K1X2R7, A0A2K1X692, A0A2K1YE95, A0A2K1YRM3, A0A2K1YW48, A0A2K1ZH47, A0A2K1ZYN2, A0A2K2A322, A0A2K2A356, A0A2K2A903, A0A2K2AN12, A0A2K2AVM6, A0A2K2BJ17, A0A2K2BMV1, A0A2K2C437, A0A2K2CCL6, A0A3N7FT54, A9P9K4_POPTR, A9PCA9_POPTR, A9PDL8_POPTR, A9PI14_POPTR, B9GHX0_POPTR, B9GQK2_POPTR, B9GXV5_POPTR, B9H0M4_POPTR, B9HB23_POPTR, B9HCI8_POPTR, B9HJF4_POPTR, B9HRR9_POPTR, B9HZB4_POPTR, B9I3G9_POPTR, POPTR_T106100, B9IAI2_POPTR, B9IAJ1_POPTR, B9IEV5_POPTR, B9IFP5_POPTR, B9IG41_POPTR, B9IJJ3_POPTR, U5FZT9_POPTR, U5G485_POPTR, U5G8F8_POPTR, U5GA86_POPTR -> Mixed, incl. VCP-NPL4-UFD1 AAA ATPase complex, and UBX domain
A0A2K1X2R7, A0A2K1X692, A0A2K1YE95, A0A2K1YRM3, A0A2K1YW48, A0A2K1ZH47, A0A2K1ZYN2, A0A2K2A356, A0A2K2A903, A0A2K2AN12, A0A2K2AVM6, A0A2K2BMV1, A0A2K2C437, A0A2K2CCL6, A0A3N7FT54, A9P9K4_POPTR, A9PCA9_POPTR, A9PDL8_POPTR, A9PI14_POPTR, B9GHX0_POPTR, B9GQK2_POPTR, B9GXV5_POPTR, B9H0M4_POPTR, B9HJF4_POPTR, B9HRR9_POPTR, B9HZB4_POPTR, B9I3G9_POPTR, POPTR_T106100, B9IAI2_POPTR, B9IAJ1_POPTR, B9IEV5_POPTR, B9IFP5_POPTR, B9IJJ3_POPTR, U5FZT9_POPTR, U5G485_POPTR, U5G8F8_POPTR, U5GA86_POPTR -> VCP-NPL4-UFD1 AAA ATPase complex, and UBX domain
A0A2K1X2R7, A0A2K1X692, A0A2K1YRM3, A0A2K1YW48, A0A2K1ZH47, A0A2K1ZYN2, A0A2K2A356, A0A2K2AN12, A0A2K2AVM6, A0A2K2BMV1, A0A2K2CCL6, A0A3N7FT54, A9P9K4_POPTR, A9PCA9_POPTR, A9PDL8_POPTR, A9PI14_POPTR, B9GHX0_POPTR, B9H0M4_POPTR, B9HJF4_POPTR, B9HRR9_POPTR, B9HZB4_POPTR, B9I3G9_POPTR, POPTR_T106100, B9IAI2_POPTR, B9IAJ1_POPTR, B9IEV5_POPTR, B9IFP5_POPTR, B9IJJ3_POPTR, U5FZT9_POPTR, U5G485_POPTR, U5G8F8_POPTR, U5GA86_POPTR -> VCP-NPL4-UFD1 AAA ATPase complex, and UBX domain
A0A2K1X692, A0A2K1YRM3, A0A2K1YW48, A0A2K1ZH47, A0A2K1ZYN2, A0A2K2A356, A0A2K2AN12, A0A2K2AVM6, A0A2K2CCL6, A9PCA9_POPTR, A9PDL8_POPTR, B9GHX0_POPTR, B9H0M4_POPTR, B9HRR9_POPTR, B9I3G9_POPTR, POPTR_T106100, B9IAI2_POPTR, B9IEV5_POPTR, B9IFP5_POPTR, U5FZT9_POPTR, U5G485_POPTR, U5G8F8_POPTR, U5GA86_POPTR -> VCP-NPL4-UFD1 AAA ATPase complex, and UBX domain
A0A2K1YRM3, A0A2K1YW48, A0A2K1ZH47, A0A2K1ZYN2, A0A2K2AVM6, A9PCA9_POPTR, A9PDL8_POPTR, B9GHX0_POPTR, B9H0M4_POPTR, B9HRR9_POPTR, B9I3G9_POPTR, POPTR_T106100, B9IAI2_POPTR, B9IEV5_POPTR, B9IFP5_POPTR, U5FZT9_POPTR, U5G485_POPTR, U5GA86_POPTR -> VCP-NPL4-UFD1 AAA ATPase complex, and UBX domain
A0A2K1YRM3, A0A2K1ZH47, A9PCA9_POPTR, A9PDL8_POPTR, B9I3G9_POPTR, POPTR_T106100, U5G485_POPTR, U5GA86_POPTR -> Mixed, incl. UBX domain, and NPL4 family
A0A2K1YW48, A0A2K1ZYN2, B9GHX0_POPTR, B9H0M4_POPTR, B9HRR9_POPTR, U5FZT9_POPTR -> PUL domain, and VCP-NPL4-UFD1 AAA ATPase complex
A0A2K1X2R7, A9P9K4_POPTR, B9HJF4_POPTR, B9HZB4_POPTR, B9IAJ1_POPTR -> PUB domain, and NSFL1 cofactor p47, SEP domain superfamily
A0A2K2A322, A0A2K2BJ17, B9HB23_POPTR, B9HCI8_POPTR, B9IG41_POPTR -> Machado-Joseph disease protein, and CbxX/CfxQ
POPTR_T109000, POPTR_T011500, A0A2K1WXP4, A0A2K1WZN4, A0A2K1WZR4, A0A2K1Y0N3, A0A2K1Y8X5, A0A2K1YNC5, A0A2K1ZFV9, A0A2K2AN11, A0A2K2AUC1, A0A2K2B561, A0A2K2BWN7, A0A2K2BWR4, A0A2K2C1N7, A0A3N7FVY4, B9GY24_POPTR, B9H1D9_POPTR, B9H5T6_POPTR, B9H8Y1_POPTR, B9HLR4_POPTR, B9HTU2_POPTR, B9IEC9_POPTR, B9N0M6_POPTR, B9N6Z5_POPTR, U5FGQ5_POPTR, U5GHE2_POPTR, U7E1U1_POPTR -> Derlin, and Hedgehog ligand biogenesis
POPTR_T109000, POPTR_T011500, A0A2K1WXP4, A0A2K1WZN4, A0A2K1WZR4, A0A2K1Y8X5, A0A2K1YNC5, A0A2K2AN11, A0A2K2B561, A0A2K2BWN7, A0A2K2C1N7, A0A3N7FVY4, B9GY24_POPTR, B9H1D9_POPTR, B9H8Y1_POPTR, B9HLR4_POPTR, B9HTU2_POPTR, B9IEC9_POPTR, B9N0M6_POPTR, B9N6Z5_POPTR, U5FGQ5_POPTR, U5GHE2_POPTR, U7E1U1_POPTR -> Mixed, incl. Derlin, and Sel1-like repeat
POPTR_T109000, POPTR_T011500, A0A2K1WZN4, A0A2K1WZR4, A0A2K1Y8X5, A0A2K1YNC5, A0A2K2AN11, A0A2K2C1N7, A0A3N7FVY4, B9GY24_POPTR, B9H1D9_POPTR, B9H8Y1_POPTR, B9HLR4_POPTR, B9IEC9_POPTR, B9N0M6_POPTR, B9N6Z5_POPTR, U5FGQ5_POPTR, U5GHE2_POPTR -> Mixed, incl. Protein OS-9-like, and Derlin
A0A2K1WZN4, A0A2K1WZR4, A0A2K1Y8X5, A0A2K2AN11, A0A3N7FVY4, B9GY24_POPTR, B9H1D9_POPTR, B9HLR4_POPTR, B9IEC9_POPTR, B9N0M6_POPTR, B9N6Z5_POPTR, U5FGQ5_POPTR, U5GHE2_POPTR -> Mixed, incl. Protein OS-9-like, and Derlin
A0A2K1WZN4, A0A3N7FVY4, B9HLR4_POPTR, B9N6Z5_POPTR, U5FGQ5_POPTR, U5GHE2_POPTR -> Mixed, incl. Protein OS9-like domain, and Derlin
A0A2K1WZR4, A0A2K1Y8X5, B9GY24_POPTR, B9IEC9_POPTR, B9N0M6_POPTR -> ERAD-associated E3 ubiquitin-protein ligase component HRD3, and Protein OS-9-like
POPTR_T109000, POPTR_T011500, A0A2K1YNC5, A0A2K2C1N7, B9H8Y1_POPTR -> Mixed, incl. E3 ubiquitin-protein ligase CHFR, cysteine rich domain with multizinc binding, and Protein OS9-like domain
A0A2K1WXP4, A0A2K2B561, A0A2K2BWN7, B9HTU2_POPTR, U7E1U1_POPTR -> Plant RIN2/3, CUE domain, and CbxX/CfxQ
A0A2K1X1R3, A0A2K1XRY3, A0A2K1XW09, A0A2K1ZWG4, A0A2K2B5W9, A0A3N7G214, B9GKN0_POPTR, B9HGN6_POPTR, B9HNI2_POPTR, B9IEV2_POPTR -> Mixed, incl. UBA-like domain, and Phagophore
A0A2K1X1R3, A0A2K1XRY3, A0A2K1XW09, A0A2K2B5W9, B9HNI2_POPTR -> UBA-like domain, and Methyltransferase-like protein 22
A0A2K1ZWG4, A0A3N7G214, B9GKN0_POPTR, B9HGN6_POPTR, B9IEV2_POPTR -> Phagophore, and UAS
A0A2K1Y576, A0A2K1YJ41, A0A2K1YUR8, A0A2K1Z1K2, A0A2K2C263 -> E3 ubiquitin-protein ligase RNF5/RNF185-like
A0A2K1WZK5, A0A2K1X6J2, A0A2K1X7U7, A0A2K1XS31, A0A2K1YT48, A0A2K1YTC4, A0A2K1Z811, A0A2K1ZBA3, A0A2K2AI96, A0A2K2AM36, A0A2K2ASH9, A0A2K2BBR9, A0A2K2BJ59, A0A2K2BS01, A0A3N7FE04, A0A3N7G594, A0A3N7G7N8, A9PGI6_POPTR, B9GLZ8_POPTR, B9GWZ1_POPTR, B9HLY4_POPTR, B9HU21_POPTR, B9I642_POPTR, B9IDA9_POPTR, B9IDB0_POPTR, B9MWZ4_POPTR, B9N6Y0_POPTR, U5FXI4_POPTR, U5GG01_POPTR, U5GJB4_POPTR, U5GKV4_POPTR -> Melanin biosynthesis, and Insertion of tail-anchored proteins into the endoplasmic reticulum membrane
A0A2K1WZK5, A0A2K2AI96, A0A2K2AM36, A0A2K2ASH9, A0A2K2BBR9, A0A2K2BJ59, A0A2K2BS01, A9PGI6_POPTR, B9HLY4_POPTR, B9HU21_POPTR, B9N6Y0_POPTR, U5GKV4_POPTR -> ER membrane insertion complex, and Golgi to ER traffic protein 4
A0A2K1WZK5, A0A2K2AI96, A0A2K2AM36, A0A2K2BBR9, B9HLY4_POPTR, B9HU21_POPTR, B9N6Y0_POPTR -> ER membrane insertion complex, and Golgi to ER traffic protein 4
A0A2K2ASH9, A0A2K2BJ59, A0A2K2BS01, A9PGI6_POPTR, U5GKV4_POPTR -> Arsenical pump ATPase, ArsA/GET3, and XPC-binding domain
A0A2K1YTC4, A0A2K1Z811, A0A3N7FE04, A0A3N7G594, B9GLZ8_POPTR, B9GWZ1_POPTR, B9IDA9_POPTR, B9IDB0_POPTR, B9MWZ4_POPTR, U5FXI4_POPTR, U5GG01_POPTR, U5GJB4_POPTR -> Melanin biosynthesis, and Blockage of phagosome acidification
A0A2K1YTC4, A0A2K1Z811, A0A3N7FE04, A0A3N7G594, B9IDA9_POPTR, B9MWZ4_POPTR, U5GG01_POPTR -> Blockage of phagosome acidification, and Melanin biosynthesis
A0A2K1WT34, A0A2K1X213, A0A2K1X5X4, A0A2K1XYL7, A0A2K1ZWN8, A0A3N7FHP2, A9P7V2_POPTR, A9P9H4_POPTR, A9P9L2_POPTR, A9PC36_POPTR, A9PCW9_POPTR, A9PHF8_POPTR, B9GMC3_POPTR, B9GSC1_POPTR, B9H9L0_POPTR, B9H9Z6_POPTR, B9IIX6_POPTR, B9IIY9_POPTR -> Cytosolic large ribosomal subunit
POPTR_T095100, A0A2K1X7H9, A0A2K1Y9U9, A0A2K1YNI0, A0A3N7G7J6, POPTR_T166401, B9GKX7_POPTR, B9GQU6_POPTR, B9H4Y3_POPTR, B9IND8_POPTR -> BRCA1-A complex, and GDSL esterase/lipase GLIP1-5/GLL25
POPTR_T095100, B9GKX7_POPTR, B9GQU6_POPTR, B9H4Y3_POPTR, B9IND8_POPTR -> BRCA1-A complex
A0A2K1XHZ0, A0A2K1ZLW6, A0A2K1ZWZ1, A0A2K2C519, A0A3N7G7Y5, A0A3N7H1F3, A9PHT9_POPTR, B9GXU6_POPTR, B9HG10_POPTR, B9HWW9_POPTR, B9INU3_POPTR -> Mixed, incl. STAMBP/STALP-like, MPN domain, and Legume lectin, alpha chain, conserved site
A0A2K1XHZ0, A0A3N7H1F3, A9PHT9_POPTR, B9HG10_POPTR, B9HWW9_POPTR -> STAMBP/STALP-like, MPN domain, and Legume lectin, alpha chain, conserved site
A0A2K1X213, A0A2K1XYL7, A0A2K1ZWN8, A0A3N7FHP2, A9P7V2_POPTR, A9P9H4_POPTR, A9P9L2_POPTR, A9PCW9_POPTR, B9GSC1_POPTR, B9H9L0_POPTR, B9H9Z6_POPTR, B9IIX6_POPTR, B9IIY9_POPTR -> Mixed, incl. Ribosomal protein L18e/L15P, and Ribosomal L38e protein family
